Glycolate biosynthesis in Trinickia dabaoshanensis

Class: Organic acid metabolism. Proteins placed by automatic annotation (unreviewed entries).

Sub-pathway: glycolate from 2-phosphoglycolate
Step 1 of 1: phosphoglycolate phosphatase (EC 3.1.3.18). Genes: C0Z18_10260 (A0A2N7VUU7)
  2-phosphoglycolate + H2O = glycolate + phosphate [RHEA:14369]
